EIF5A hypusination in Frankliniella occidentalis

Class: Protein modification. Proteins placed by automatic annotation (unreviewed entries).

Member: deoxyhypusine monooxygenase (EC 1.14.99.29). Genes: LOC113213112 (A0A6J1T3J1)
  [eIF5A protein]-deoxyhypusine + AH2 + O2 = [eIF5A protein]-hypusine + A + H2O [RHEA:14101]
